Organism: Leucothrix arctica. Proteins placed by automatic annotation (unreviewed entries).

Sub-pathway: cob(II)yrinate a,c-diamide from sirohydrochlorin (anaerobic route)
Step 6 of 10: cobalt-precorrin-5B (C(1))-methyltransferase (EC 2.1.1.195). Genes: cbiD (DKT75_12155, A0A317CAY7)
  Co-precorrin-5B + S-adenosyl-L-methionine = Co-precorrin-6A + S-adenosyl-L-homocysteine [RHEA:26285]

Sub-pathway: adenosylcobalamin from cob(II)yrinate a,c-diamide
Step 2 of 7: corrinoid adenosyltransferase (EC 2.5.1.17). Genes: cobO (DKT75_12140, A0A317CAY4), DKT75_11835 (A0A317CAZ2)
  2 cob(II)alamin + reduced [electron-transfer flavoprotein] + 2 ATP = 2 adenosylcob(III)alamin + 2 triphosphate + oxidized [electron-transfer flavoprotein] + 3 H(+) [RHEA:28671]
  2 cob(II)yrinate a,c diamide + reduced [electron-transfer flavoprotein] + 2 ATP = 2 adenosylcob(III)yrinate a,c-diamide + 2 triphosphate + oxidized [electron-transfer flavoprotein] + 3 H(+) [RHEA:11528]
Step 5 of 7: adenosylcobinamide-phosphate guanylyltransferase (EC 2.7.7.62); adenosylcobinamide kinase (EC 2.7.1.156). Genes: DKT75_17675 (A0A317C477)
  adenosylcob(III)inamide phosphate + GTP + H(+) = adenosylcob(III)inamide-GDP + diphosphate [RHEA:22712]
  adenosylcob(III)inamide + ATP = adenosylcob(III)inamide phosphate + ADP + H(+) [RHEA:15769]
  adenosylcob(III)inamide + GTP = adenosylcob(III)inamide phosphate + GDP + H(+) [RHEA:15765]
Step 7 of 7: adenosylcobinamide-GDP ribazoletransferase (EC 2.7.8.26). Genes: cobS (DKT75_14265, A0A317C872)
  alpha-ribazole 5'-phosphate + adenosylcob(III)inamide-GDP = adenosylcob(III)alamin 5'-phosphate + GMP + H(+) [RHEA:23560]
  alpha-ribazole + adenosylcob(III)inamide-GDP = adenosylcob(III)alamin + GMP + H(+) [RHEA:16049]

Sub-pathway: precorrin-2 from uroporphyrinogen III
Step 1 of 1: uroporphyrinogen-III C-methyltransferase (EC 2.1.1.107); precorrin-2 dehydrogenase (EC 1.3.1.76); sirohydrochlorin ferrochelatase (EC 4.99.1.4). Genes: cobA (DKT75_05070, A0A317CIN9)
  uroporphyrinogen III + 2 S-adenosyl-L-methionine = precorrin-2 + 2 S-adenosyl-L-homocysteine + H(+) [RHEA:32459]
  precorrin-2 + NAD(+) = sirohydrochlorin + NADH + 2 H(+) [RHEA:15613]
  siroheme + 2 H(+) = sirohydrochlorin + Fe(2+) [RHEA:24360]

Not placed at a step:
Member: threonine-phosphate decarboxylase (EC 4.1.1.81). Genes: DKT75_14005 (A0A317CFC4)
  O-phospho-L-threonine + H(+) = (R)-1-aminopropan-2-yl phosphate + CO2 [RHEA:11492]
Other members. Genes: cobQ (DKT75_18940, A0A317C6R9), DKT75_12185 (A0A317CA20), DKT75_12190 (A0A317CAI1), cobJ (DKT75_12240, A0A317CAJ0), cobI (DKT75_12195, A0A317CAZ6), cobM (DKT75_12245, A0A317CB06), cobD (DKT75_14010, A0A317CC05), DKT75_10420 (A0A317CDC8), DKT75_12160 (A0A317CGV4)

Pathway: adenosylcobalamin biosynthesis (cofactor biosynthesis) in Leucothrix arctica.
